Pathway: Valine, leucine and isoleucine biosynthesis - Monodelphis domestica (gray short-tailed opossum)
KEGG pathway mdo00290
Organism: Monodelphis domestica (gray short-tailed opossum) (Eukaryotes > Animals > Mammals > Didelphimorphia)
Derived from the reference map by orthology, which does not show that the pathway is active here.
Class: Metabolism > Amino acid metabolism

[Reactions]
  3-Methyl-2-oxobutanoic acid => L-Valine. L-Valine + 2-Oxoglutarate <=> 3-Methyl-2-oxobutanoic acid + L-Glutamate (R01214, EC 2.6.1.42). Catalysed by branched-chain amino acid aminotransferase: BCAT1 (100010344).
  (S)-3-Methyl-2-oxopentanoic acid => L-Isoleucine. L-Isoleucine + 2-Oxoglutarate <=> (S)-3-Methyl-2-oxopentanoic acid + L-Glutamate (R02199, EC 2.6.1.42). Catalysed by branched-chain amino acid aminotransferase: BCAT1.
  L-Threonine => 2-Oxobutanoate. L-Threonine <=> 2-Oxobutanoate + Ammonia (R00996, EC 4.3.1.19). Catalysed by threonine dehydratase: 103105655; L-serine/L-threonine ammonia-lyase: SDS (100028456), SDSL (100028443).
  L-Leucine <=> 4-Methyl-2-oxopentanoate. L-Leucine + 2-Oxoglutarate <=> 4-Methyl-2-oxopentanoate + L-Glutamate (R01090, EC 2.6.1.42). Catalysed by branched-chain amino acid aminotransferase: BCAT1.
